A KEGG organism pathway
Organism: Sarcophilus harrisii (Tasmanian devil) (Eukaryotes > Animals > Mammals > other Metatheria)
Derived from the reference map by orthology, which does not show that the pathway is active here.

Interactions and regulation (reference wiring, genes placed by orthology):
* Dopamine activates DRD1.
* Amfetamine (INN) inhibits MAOA/100919856 [MAO].
* PRKCA/PRKCB/PRKCG activates SLC6A3.
* SLC6A3 binds STX1A.
* L-Glutamate activates GRIN1 group (GRIN1, GRIN2A, GRIN2B, GRIN2C, GRIN2D, GRIN3A, GRIN3B) and GRIA1 group (GRIA1, GRIA2, GRIA3, GRIA4).
* Calcium cation binds CALM2 group (CALM2, CALML4, CALM1, CALM3, 105750699 [CALM], 116419081 [CALM], 116423459 [CALM], 116423460 [CALM]).
* CALM2 group activates CAMK2D group (CAMK2D, CAMK2G, CAMK2B, CAMK2A, CAMK4).
* CAMK2D group activates CREB1 group (CREB1, ATF2, ATF4, CREB3L1, CREB3, CREB3L3, CREB3L4, CREB3L2, CREB5, ATF6B).
* CREB1 group induces expression of PDYN, ARC and FOS.
* Amfetamine (INN) activates CAMK2G group (CAMK2D, CAMK2G, CAMK2B, CAMK2A).
* CAMK2G group activates SLC6A3.
* DRD1 activates GNAS.
* PPP1R1B inhibits PPP1CA/PPP1CC/PPP1CB.
* PPP1CA/PPP1CC/PPP1CB inhibits CREB1 group by dephosphorylation.
* 3',5'-Cyclic AMP activates PRKACA group (PRKACA, PRKACB, 100913731 [PKA], 100929360 [PKA]).
* PRKACA group activates GRIA1 group, GRIN1 group and CACNA1D/100926503 [CACNA1C] by phosphorylation.
* CALM2 group activates PPP3CC group (PPP3CC, PPP3CB, PPP3CA, PPP3R1).
* CREB1 group induces expression of FOSB.
* FOSB binds JUN, SIRT1 and HDAC1/HDAC2.
* FOSB represses expression of FOS.
* SIRT1 represses expression of FOS.
* HDAC1/HDAC2 represses expression of FOS.

Genes:
* DDC (100917570): aromatic-L-amino-acid decarboxylase [K01593; EC 4.1.1.28, 4.1.1.105]
* SLC18A2 (100916325): synaptic vesicular amine transporter [K08155]
* SLC18A1 (100933876): chromaffin granule amine transporter [K08155]
* 100919856: amine oxidase [flavin-containing] B isoform X1 [K00274; EC 1.4.3.4]
* MAOA (100920121): amine oxidase [flavin-containing] A isoform X1 [K00274; EC 1.4.3.4]
* SLC6A3 (100914957): sodium-dependent dopamine transporter [K05036]
* 100926503: voltage-dependent L-type calcium channel subunit alpha-1C isoform X1 [K04850]
* CACNA1D (100919750): voltage-dependent L-type calcium channel subunit alpha-1D isoform X1 [K04851]
* GRIN1 (100922600): glutamate receptor ionotropic, NMDA 1 isoform X3 [K05208]
* GRIN2A (100920008): glutamate receptor ionotropic, NMDA 2A isoform X1 [K05209]
* GRIN2B (100926323): glutamate receptor ionotropic, NMDA 2B [K05210]
* GRIN2C (100922827): glutamate receptor ionotropic, NMDA 2C isoform X1 [K05211]
* GRIN2D (111720153): LOW QUALITY PROTEIN: glutamate receptor ionotropic, NMDA 2D [K05212]
* GRIN3A (100923411): glutamate receptor ionotropic, NMDA 3A [K05213]
* GRIN3B (100931204): glutamate receptor ionotropic, NMDA 3B isoform X1 [K05214]
* GRIA1 (100924175): glutamate receptor 1 isoform X1 [K05197]
* GRIA2 (100927884): glutamate receptor 2 isoform X1 [K05198]
* GRIA3 (100925736): glutamate receptor 3 isoform X2 [K05199]
* GRIA4 (100929056): glutamate receptor 4 isoform X5 [K05200]
* DRD1 (100928335): D(1A) dopamine receptor [K04144]
* PRKCA (100913337): protein kinase C alpha type [K02677; EC 2.7.11.13]
* PRKCB (100924022): protein kinase C beta type isoform X1 [K19662; EC 2.7.11.13]
* PRKCG (100935225): protein kinase C gamma type [K19663; EC 2.7.11.13]
* STX1A (100914393): syntaxin-1A [K04560]
* CAMK2D (100913975): calcium/calmodulin-dependent protein kinase type II subunit delta isoform X1 [K04515; EC 2.7.11.17]
* CAMK2G (100916233): calcium/calmodulin-dependent protein kinase type II subunit gamma isoform X1 [K04515; EC 2.7.11.17]
* CAMK2B (100918427): calcium/calmodulin-dependent protein kinase type II subunit beta isoform X1 [K04515; EC 2.7.11.17]
* CAMK2A (100934917): calcium/calmodulin-dependent protein kinase type II subunit alpha isoform X1 [K04515; EC 2.7.11.17]
* CALM2 (100920429): calmodulin-2 [K02183]
* CALML4 (100925046): calmodulin-like protein 4 [K02183]
* CALM1 (100929017): calmodulin-1 isoform X2 [K02183]
* CALM3 (100935134): calmodulin-3 isoform X1 [K02183]
* 105750699: calmodulin-A [K02183]
* 116419081: calmodulin [K02183]
* 116423459: calmodulin-like [K02183]
* 116423460: calmodulin-like [K02183]
* CAMK4 (100920792): calcium/calmodulin-dependent protein kinase type IV [K05869; EC 2.7.11.17]
* GNAS (100930666): guanine nucleotide-binding protein G(s) subunit alpha [K04632]
* 100913731: cAMP-dependent protein kinase catalytic subunit alpha-like [K04345; EC 2.7.11.11]
* PRKACA (100915481): cAMP-dependent protein kinase catalytic subunit alpha [K04345; EC 2.7.11.11]
* 100929360: cAMP-dependent protein kinase catalytic subunit alpha [K04345; EC 2.7.11.11]
* PRKACB (100934183): cAMP-dependent protein kinase catalytic subunit beta isoform X2 [K04345; EC 2.7.11.11]
* PPP1R1B (100915687): protein phosphatase 1 regulatory subunit 1B [K15494]
* PPP1CA (100915116): serine/threonine-protein phosphatase PP1-alpha catalytic subunit [K06269; EC 3.1.3.16]
* PPP1CC (100920526): serine/threonine-protein phosphatase PP1-gamma catalytic subunit isoform X1 [K06269; EC 3.1.3.16]
* PPP1CB (100930570): serine/threonine-protein phosphatase PP1-beta catalytic subunit [K06269; EC 3.1.3.16]
* CREB1 (100913327): cyclic AMP-responsive element-binding protein 1 isoform X1 [K05870]
* ATF2 (100914193): cyclic AMP-dependent transcription factor ATF-2 isoform X3 [K04450]
* ATF4 (100913697): cyclic AMP-dependent transcription factor ATF-4 [K04374]
* CREB3L1 (100913890): cyclic AMP-responsive element-binding protein 3-like protein 1 [K09048]
* CREB3 (100916355): cyclic AMP-responsive element-binding protein 3 [K09048]
* CREB3L3 (100917654): cyclic AMP-responsive element-binding protein 3-like protein 3 isoform X1 [K09048]
* CREB3L4 (100923082): cyclic AMP-responsive element-binding protein 3-like protein 4 [K09048]
* CREB3L2 (100926416): cyclic AMP-responsive element-binding protein 3-like protein 2 [K09048]
* CREB5 (100922067): cyclic AMP-responsive element-binding protein 5 isoform X1 [K09047]
* ATF6B (100932966): cyclic AMP-dependent transcription factor ATF-6 beta isoform X1 [K09049]
* PDYN (100914424): proenkephalin-B [K15840]
* ARC (100914620): activity-regulated cytoskeleton-associated protein [K15867]
* FOS (100924435): proto-oncogene c-Fos [K04379]
* PPP3CC (100915297): serine/threonine-protein phosphatase 2B catalytic subunit gamma isoform isoform X2 [K04348; EC 3.1.3.16]
* PPP3CB (100917281): serine/threonine-protein phosphatase 2B catalytic subunit beta isoform isoform X1 [K04348; EC 3.1.3.16]
* PPP3CA (100918408): serine/threonine-protein phosphatase 2B catalytic subunit alpha isoform isoform X1 [K04348; EC 3.1.3.16]
* PPP3R1 (100918689): calcineurin subunit B type 1 isoform X2 [K06268]
* JUN (116423739): transcription factor AP-1 [K04448]
* FOSB (100932182): protein fosB isoform X1 [K09029]
* SIRT1 (100920847): NAD-dependent protein deacetylase sirtuin-1 isoform X1 [K11411; EC 2.3.1.286]
* HDAC1 (100913322): histone deacetylase 1 [K06067; EC 3.5.1.98]
* HDAC2 (100927352): histone deacetylase 2 [K06067; EC 3.5.1.98]

The pathway described above: Amphetamine addiction - Sarcophilus harrisii (Tasmanian devil)
KEGG pathway shr05031
Class: Human Diseases > Substance dependence
